# Valine, leucine and isoleucine degradation - Aminipila luticellarii
KEGG pathway amij00280
Organism: Aminipila luticellarii (Prokaryotes > Bacteria > Clostridia > Aminipila)
The steps and any description are KEGG's general ones. This genome's genes are matched to them by orthology.
Class: Metabolism > Amino acid metabolism

Reactions:
L-Leucine <=> 4-Methyl-2-oxopentanoate. L-Leucine + 2-Oxoglutarate <=> 4-Methyl-2-oxopentanoate + L-Glutamate (R01090, EC 2.6.1.42). Catalysed by branched-chain amino acid aminotransferase: EQM06_08280.
(S)-3-Hydroxy-3-methylglutaryl-CoA => Acetoacetate. (S)-3-Hydroxy-3-methylglutaryl-CoA <=> Acetyl-CoA + Acetoacetate (R01360, EC 4.1.3.4). Catalysed by hydroxymethylglutaryl-CoA lyase: EQM06_03355.
(S)-2-Methylbutanoyl-CoA => 2-Methylbut-2-enoyl-CoA. (S)-2-Methylbutanoyl-CoA + Acceptor <=> 2-Methylbut-2-enoyl-CoA + Reduced acceptor (R03172, EC 1.3.8.1). Catalysed by butyryl-CoA dehydrogenase: EQM06_07260.
2-Methylacetoacetyl-CoA => Propanoyl-CoA + Acetyl-CoA. Propanoyl-CoA + Acetyl-CoA <=> CoA + 2-Methylacetoacetyl-CoA (R00927, EC 2.3.1.16). Catalysed by acetyl-CoA acyltransferase: EQM06_12630.
Acetyl-CoA <=> Acetoacetyl-CoA. 2 Acetyl-CoA <=> CoA + Acetoacetyl-CoA (R00238, EC 2.3.1.16, 2.3.1.9). Catalysed by acetyl-CoA C-acetyltransferase: EQM06_00085, EQM06_12075; acetyl-CoA acyltransferase: EQM06_12630.
2-Methylpropanoyl-CoA => 2-Methylprop-2-enoyl-CoA. 2-Methylpropanoyl-CoA + Acceptor <=> 2-Methylprop-2-enoyl-CoA + Reduced acceptor (R02661, EC 1.3.8.1). Catalysed by butyryl-CoA dehydrogenase: EQM06_07260.
(S)-Methylmalonate semialdehyde => Methylmalonate. (S)-Methylmalonate semialdehyde + NAD+ + H2O <=> Methylmalonate + NADH + H+ (R03869, EC 1.2.1.3). Catalysed by aldehyde dehydrogenase (NAD+): EQM06_07530.
L-Valine <=> 3-Methyl-2-oxobutanoic acid. L-Valine + 2-Oxoglutarate <=> 3-Methyl-2-oxobutanoic acid + L-Glutamate (R01214, EC 2.6.1.42). Catalysed by branched-chain amino acid aminotransferase: EQM06_08280.
L-Isoleucine <=> (S)-3-Methyl-2-oxopentanoic acid. L-Isoleucine + 2-Oxoglutarate <=> (S)-3-Methyl-2-oxopentanoic acid + L-Glutamate (R02199, EC 2.6.1.42). Catalysed by branched-chain amino acid aminotransferase: EQM06_08280.
L-3-Aminoisobutanoate <=> (S)-Methylmalonate semialdehyde. L-3-Aminoisobutanoate + 2-Oxoglutarate <=> (S)-Methylmalonate semialdehyde + L-Glutamate (R04188, EC 2.6.1.22). Catalysed by 4-aminobutyrate aminotransferase / (S)-3-amino-2-methylpropionate transaminase / 5-aminovalerate transaminase: EQM06_05005.
